S-adenosyl-L-methionine biosynthesis in Pararhodobacter marinus

Class: Amino-acid biosynthesis. Proteins placed by automatic annotation (unreviewed entries).

Sub-pathway: S-adenosyl-L-methionine from L-methionine
Step 1 of 1: methionine adenosyltransferase (EC 2.5.1.6). Genes: metK (C4N9_09715, A0A2U2CB45)
  L-methionine + ATP + H2O = S-adenosyl-L-methionine + phosphate + diphosphate [RHEA:21080]
